L-serine biosynthesis in Methyloglobulus morosus KoM1

Class: Amino-acid biosynthesis. Proteins placed by automatic annotation (unreviewed entries).

Sub-pathway: L-serine from 3-phospho-D-glycerate
Step 1 of 3: phosphoglycerate dehydrogenase (EC 1.1.1.95); 2-oxoglutarate reductase (EC 1.1.1.399). Genes: serA (MGMO_68c00070, V5C5Y6)
  (2R)-3-phosphoglycerate + NAD(+) = 3-phosphooxypyruvate + NADH + H(+) [RHEA:12641]
  (R)-2-hydroxyglutarate + NAD(+) = 2-oxoglutarate + NADH + H(+) [RHEA:49612]
Step 2 of 3: phosphoserine transaminase (EC 2.6.1.52). Genes: serC (MGMO_29c00150, V5BZJ2)
  O-phospho-L-serine + 2-oxoglutarate = 3-phosphooxypyruvate + L-glutamate [RHEA:14329]
  4-(phosphooxy)-L-threonine + 2-oxoglutarate = (R)-3-hydroxy-2-oxo-4-phosphooxybutanoate + L-glutamate [RHEA:16573]
